Upstream protein: Aga
Organism: Mus musculus (translated from human by orthology)
Modification: phosphorylation
Evidence: text mining, prediction, high-throughput screens or automatic expansion of pathway diagrams; not curated as such by hand; the effect may be indirect
Protein name: N(4)-(beta-N-acetylglucosaminyl)-L-asparaginase

Proteins and sites reported downstream:
Gja1: Ser368 [REACH, Sparser; PMID 21630325]